Vitamin B12 metabolism in Paeniclostridium sordellii UMC178
Subsystem of AGORA2 Paeniclostridium sordellii UMC178, a genome-scale metabolic model of Paeniclostridium sordellii UMC178, version 2.01. It holds 23 reactions and 12 genes.
Reactions are grouped by the subsystem they have in other AGORA2 strains.

1. adenosylcobyric acid synthase (glutamine-hydrolysing) (ADCYRS), EC 6.3.5.10
   Adenosyl cobyrinate diamide + 4 ATP + 4 L-glutamine + 4 H2O → adenosyl-cobyric acid + 4 ADP + 4 L-glutamate + 4 H+ + 4 phosphate  (cytoplasm)
   Genes: Paeniclostridium_sordellii_UMC178__.RAST.CDS.1761
   MetaNetX MNXR81554

2. adenosylcobinamide-phosphate synthase (ADCPS1), EC 6.3.1.10
   adenosyl-cobyric acid + 1-Aminopropan-2-ol + ATP → Adenosyl cobinamide + ADP + H+ + phosphate  (cytoplasm)
   Genes: Paeniclostridium_sordellii_UMC178__.RAST.CDS.1763
   MetaNetX MNXR81553

3. Adenosyl cobinamide kinase (ADOCBIK), EC 2.7.1.156
   Adenosyl cobinamide + ATP → Adenosyl cobinamide phosphate + ADP + H+  (cytoplasm)
   Genes: Paeniclostridium_sordellii_UMC178__.RAST.CDS.1758
   MetaNetX MNXR81559

4. Adenosyl cobinamide phosphate guanyltransferase (ACBIPGT), EC 2.7.1.156
   Adenosyl cobinamide phosphate + GTP + H+ → Adenosine-GDP-cobinamide + Diphosphate  (cytoplasm)
   Genes: Paeniclostridium_sordellii_UMC178__.RAST.CDS.1758
   MetaNetX MNXR356

5. Adenosylcobalamin 5-phosphate synthase (ADOCBLS), EC 3.1.3.73
   Adenosine-GDP-cobinamide + N1-(alpha-D-ribosyl)-5,6-dimethylbenzimidazole → Adenosylcobalamin + GMP + H+  (cytoplasm)
   Genes: Paeniclostridium_sordellii_UMC178__.RAST.CDS.1759
   MetaNetX MNXR81563

6. Adenosyl cobinamide kinase (GTP) (ADOCBIK2), EC 2.7.1.156
   Adenosyl cobinamide + GTP → Adenosyl cobinamide phosphate + GDP + H+  (cytoplasm)
   Genes: Paeniclostridium_sordellii_UMC178__.RAST.CDS.1758
   MetaNetX MNXR85460

7. Cobinamide adenyltransferase (CBIAT), EC 2.5.1.17
   ATP + Cobinamide + H+ ⇌ Adenosyl cobinamide + triphosphate(5-)  (cytoplasm)
   MetaNetX MNXR81868

8. adenosylcobinamide-phosphate synthase (ADCPS2), EC 6.3.1.10
   adenosyl-cobyric acid + D-1-Aminopropan-2-ol O-phosphate + ATP → Adenosyl cobinamide phosphate + ADP + H+ + phosphate  (cytoplasm)
   Genes: Paeniclostridium_sordellii_UMC178__.RAST.CDS.1763
   MetaNetX MNXR469

9. precorrin-8X methylmutase (CPC8MM), EC 5.4.1.2
   cobalt-precorrin 8 ⇌ Cobyrinate  (cytoplasm)
   Genes: Paeniclostridium_sordellii_UMC178__.RAST.CDS.1766
   MetaNetX MNXR82041

10. Oxygen Independent coproporphyrinogen-III oxidase (CPPPGO2), EC 1.3.99.22
   2 S-Adenosyl-L-methionine + Coproporphyrinogen III → 2 CO2 + 2 5-Deoxyadenosine + 2 L-methionine + Protoporphyrinogen IX  (cytoplasm)
   MetaNetX MNXR1273

11. precorrin-3B C17-methyltransferase (PC17M), EC 2.1.1.131
   S-Adenosyl-L-methionine + Precorrin 3B → S-Adenosyl-L-homocysteine + 3 H+ + Precorrin 4  (cytoplasm)
   Genes: Paeniclostridium_sordellii_UMC178__.RAST.CDS.1772
   MetaNetX MNXR4114

12. S adenosyl L methionine precorrin 1 C methyltransferase (P1CM)
   S-Adenosyl-L-methionine + Precorrin 1 ⇌ S-Adenosyl-L-homocysteine + dihydrosirohydrochlorin  (cytoplasm)
   Genes: Paeniclostridium_sordellii_UMC178__.RAST.CDS.1778
   MetaNetX MNXR6043

13. S adenosyl L methionine uroporphyrinogen III C methyltransferase (UPP3MT3)
   S-Adenosyl-L-methionine + Uroporphyrinogen III ⇌ S-Adenosyl-L-homocysteine + H+ + Precorrin 1  (cytoplasm)
   Genes: Paeniclostridium_sordellii_UMC178__.RAST.CDS.1778
   MetaNetX MNXR5475

14. precorrin-2 C20-methyltransferase (PC20M), EC 2.1.1.130
   S-Adenosyl-L-methionine + dihydrosirohydrochlorin → S-Adenosyl-L-homocysteine + H+ + Precorrin 3 A  (cytoplasm)
   Genes: Paeniclostridium_sordellii_UMC178__.RAST.CDS.1775
   MetaNetX MNXR4115

15. precorrin-4 C11-methyltransferase (PC11M), EC 2.1.1.133
   S-Adenosyl-L-methionine + Precorrin 4 → S-Adenosyl-L-homocysteine + H+ + Precorrin 5  (cytoplasm)
   Genes: Paeniclostridium_sordellii_UMC178__.RAST.CDS.1770
   MetaNetX MNXR4113

16. precorrin-8X methylmutase (PC8XM), EC 5.4.1.2
   H+ + Precorrin 8 → Hydrogenobyrinate  (cytoplasm)
   Genes: Paeniclostridium_sordellii_UMC178__.RAST.CDS.1766
   MetaNetX MNXR83577

17. alpha-ribazole 5-phosphate phosphatase (RZ5PP), EC 3.1.3.-
   N1-(5-Phospho-alpha-D-ribosyl)-5,6-dimethylbenzimidazole + H2O → phosphate + N1-(alpha-D-ribosyl)-5,6-dimethylbenzimidazole  (cytoplasm)
   Genes: Paeniclostridium_sordellii_UMC178__.RAST.CDS.1760
   MetaNetX MNXR4671

18. sirohydrochlorin cobaltochelatase, irreversible (SHCHCC2), EC 4.99.1.3
   Co2+ + sirohydrochlorin → cobalt-precorrin 2 + H+  (cytoplasm)
   Genes: Paeniclostridium_sordellii_UMC178__.RAST.CDS.1774
   MetaNetX MNXR85382

19. precorrin-2 C20-methyltransferase (CPC2MT), EC 2.1.1.130
   S-Adenosyl-L-methionine + cobalt-precorrin 2 → S-Adenosyl-L-homocysteine + cobalt-precorrin 3 + H+  (cytoplasm)
   Genes: Paeniclostridium_sordellii_UMC178__.RAST.CDS.1775
   MetaNetX MNXR82029

20. precorrin-3B C17-methyltransferase (CPC3MT), EC 2.1.1.131
   S-Adenosyl-L-methionine + cobalt-precorrin 3 → S-Adenosyl-L-homocysteine + cobalt-precorrin 4  (cytoplasm)
   Genes: Paeniclostridium_sordellii_UMC178__.RAST.CDS.1772
   MetaNetX MNXR68567

21. precorrin-4 C11-methyltransferase (CPC4MT), EC 2.1.1.133
   S-Adenosyl-L-methionine + cobalt-precorrin 4 → S-Adenosyl-L-homocysteine + cobalt-precorrin 5 + H+  (cytoplasm)
   Genes: Paeniclostridium_sordellii_UMC178__.RAST.CDS.1770
   MetaNetX MNXR68568

22. sirohydrochlorin ferrochelatase (SHCHF), EC 2.1.1.107, 1.3.1.76, 4.99.1.4
   Fe2+ + sirohydrochlorin → 3 H+ + Siroheme  (cytoplasm)
   Genes: Paeniclostridium_sordellii_UMC178__.RAST.CDS.1774
   MetaNetX MNXR69900

23. threonine-phosphate decarboxylase (THRPD), EC 4.1.1.81
   H+ + L-Threonine O-3-phosphate → D-1-Aminopropan-2-ol O-phosphate + CO2  (cytoplasm)
   Genes: Paeniclostridium_sordellii_UMC178__.RAST.CDS.1764
   MetaNetX MNXR5061

Genes: Paeniclostridium_sordellii_UMC178__.RAST.CDS.1758, Paeniclostridium_sordellii_UMC178__.RAST.CDS.1763, Paeniclostridium_sordellii_UMC178__.RAST.CDS.1761, Paeniclostridium_sordellii_UMC178__.RAST.CDS.1759, Paeniclostridium_sordellii_UMC178__.RAST.CDS.1775, Paeniclostridium_sordellii_UMC178__.RAST.CDS.1772, Paeniclostridium_sordellii_UMC178__.RAST.CDS.1770, Paeniclostridium_sordellii_UMC178__.RAST.CDS.1766, Paeniclostridium_sordellii_UMC178__.RAST.CDS.1778, Paeniclostridium_sordellii_UMC178__.RAST.CDS.1760, Paeniclostridium_sordellii_UMC178__.RAST.CDS.1774, Paeniclostridium_sordellii_UMC178__.RAST.CDS.1764